Pathway: Methane metabolism - Candidatus Mycoplasma mahonii
KEGG pathway mmah00680
Organism: Candidatus Mycoplasma mahonii (Prokaryotes > Bacteria > Mycoplasmatota > Mycoplasma)
The steps and any description are KEGG's general ones. This genome's genes are matched to them by orthology.
Only part of this genome's gene assignments is listed here.
Class: Metabolism > Energy metabolism

## Formaldehyde assimilation, ribulose monophosphate pathway (module M00345, partly present)
Step 1: D-Ribulose 5-phosphate + Formaldehyde => D-arabino-Hex-3-ulose 6-phosphate. Reaction R05338.
Step 2: D-arabino-Hex-3-ulose 6-phosphate => D-Fructose 6-phosphate. Reaction R05339.
Step 3: D-Fructose 6-phosphate => D-Fructose 1,6-bisphosphate. ATP + D-Fructose 6-phosphate <=> ADP + D-Fructose 1,6-bisphosphate (R00756, EC 2.7.1.11). Catalysed by 6-phosphofructokinase 1: pfkA (O3I44_00590).
Step 4: D-Fructose 1,6-bisphosphate <=> D-Glyceraldehyde 3-phosphate. D-Fructose 1,6-bisphosphate <=> Glycerone phosphate + D-Glyceraldehyde 3-phosphate (R01068, EC 4.1.2.13). Catalysed by fructose-bisphosphate aldolase, class II: fba (O3I44_00015).

## Further reactions
- 2-Phospho-D-glycerate <=> 3-Phospho-D-glycerate (R01518, EC 5.4.2.12). Catalysed by 2,3-bisphosphoglycerate-independent phosphoglycerate mutase: gpmI (O3I44_03025).
